Organism: Fragaria vesca
Source: MapMan bin assignment (PLAZA 5.0)

Genes assigned to this bin (1):
- FvH4_7g16040

MapMan bin: Phytohormone action > jasmonic acid > conjugation and degradation > jasmonoyl-amino acid synthetase (JAR1)
Identifier: 11.7.3.2
Parent bin: Phytohormone action > jasmonic acid > conjugation and degradation
